# Phenylalanine, tyrosine and tryptophan biosynthesis - Halorhodospira halophila
KEGG pathway hha00400
Organism: Halorhodospira halophila (Prokaryotes > Bacteria > other Gammaproteobacteria > Halorhodospira)
Genes are placed on KEGG's reference pathway by orthology. The organism may not use every step.
Class: Metabolism > Amino acid metabolism

Shikimate pathway, phosphoenolpyruvate + erythrose-4P => chorismate (module M00022, complete in this genome)
Step 1: Phosphoenolpyruvate + D-Erythrose 4-phosphate => 2-Dehydro-3-deoxy-D-arabino-heptonate 7-phosphate. Phosphoenolpyruvate + D-Erythrose 4-phosphate + H2O <=> 2-Dehydro-3-deoxy-D-arabino-heptonate 7-phosphate + Orthophosphate (R01826, EC 2.5.1.54). Catalysed by 3-deoxy-7-phosphoheptulonate synthase: Hhal_0996.
Step 2: 2-Dehydro-3-deoxy-D-arabino-heptonate 7-phosphate => 3-Dehydroquinate. 2-Dehydro-3-deoxy-D-arabino-heptonate 7-phosphate <=> 3-Dehydroquinate + Orthophosphate (R03083, EC 4.2.3.4). Catalysed by 3-dehydroquinate synthase: Hhal_2257.
Step 3: 3-Dehydroquinate <=> 3-Dehydroshikimate. 3-Dehydroquinate <=> 3-Dehydroshikimate + H2O (R03084, EC 4.2.1.10). Catalysed by 3-dehydroquinate dehydratase II: Hhal_2337.
Step 4: 3-Dehydroshikimate <=> Shikimate. Shikimate + NADP+ <=> 3-Dehydroshikimate + NADPH + H+ (R02413, EC 1.1.1.25). Catalysed by shikimate dehydrogenase: Hhal_1054.
Step 5: Shikimate => Shikimate 3-phosphate. ATP + Shikimate <=> ADP + Shikimate 3-phosphate (R02412, EC 2.7.1.71). Catalysed by shikimate kinase: Hhal_2258.
Step 6: Shikimate 3-phosphate <=> 5-O-(1-Carboxyvinyl)-3-phosphoshikimate. Phosphoenolpyruvate + Shikimate 3-phosphate <=> Orthophosphate + 5-O-(1-Carboxyvinyl)-3-phosphoshikimate (R03460, EC 2.5.1.19). Catalysed by 3-phosphoshikimate 1-carboxyvinyltransferase: Hhal_0565.
Step 7: 5-O-(1-Carboxyvinyl)-3-phosphoshikimate => Chorismate. 5-O-(1-Carboxyvinyl)-3-phosphoshikimate <=> Chorismate + Orthophosphate (R01714, EC 4.2.3.5). Catalysed by chorismate synthase: Hhal_1814.

Tryptophan biosynthesis, chorismate => tryptophan (module M00023, complete in this genome)
Step 1: Chorismate => Anthranilate. Chorismate + Ammonia <=> Anthranilate + Pyruvate + H2O (R00985, EC 4.1.3.27). Catalysed by anthranilate synthase component I: Hhal_2082; anthranilate synthase component II: Hhal_2081. Alternatively: Chorismate + L-Glutamine <=> Anthranilate + Pyruvate + L-Glutamate (R00986, EC 4.1.3.27). Catalysed by anthranilate synthase component I: Hhal_2082; anthranilate synthase component II: Hhal_2081.
Step 2: Anthranilate <=> N-(5-Phospho-D-ribosyl)anthranilate. N-(5-Phospho-D-ribosyl)anthranilate + Diphosphate <=> Anthranilate + 5-Phospho-alpha-D-ribose 1-diphosphate (R01073, EC 2.4.2.18). Catalysed by anthranilate phosphoribosyltransferase: Hhal_0086, Hhal_2080.
Step 3: N-(5-Phospho-D-ribosyl)anthranilate <=> 1-(2-Carboxyphenylamino)-1-deoxy-D-ribulose 5-phosphate (R03509, EC 5.3.1.24). Catalysed by phosphoribosylanthranilate isomerase: Hhal_1805.
Step 4: 1-(2-Carboxyphenylamino)-1-deoxy-D-ribulose 5-phosphate <=> Indoleglycerol phosphate. 1-(2-Carboxyphenylamino)-1-deoxy-D-ribulose 5-phosphate <=> Indoleglycerol phosphate + CO2 + H2O (R03508, EC 4.1.1.48). Catalysed by indole-3-glycerol phosphate synthase: Hhal_2079.
Step 5: Indoleglycerol phosphate <=> L-Tryptophan. L-Serine + Indoleglycerol phosphate <=> L-Tryptophan + D-Glyceraldehyde 3-phosphate + H2O (R02722, EC 4.2.1.20). Catalysed by tryptophan synthase alpha chain: Hhal_1803; tryptophan synthase beta chain: Hhal_1804; tryptophan synthase beta chain: Hhal_1642.

Tyrosine biosynthesis, chorismate => HPP => tyrosine (module M00025, partly present)
Step 1: Chorismate <=> Prephenate (R01715, EC 5.4.99.5). Catalysed by chorismate mutase / prephenate dehydratase: Hhal_0568.
Step 2: Prephenate <=> 3-(4-Hydroxyphenyl)pyruvate. Prephenate + NAD+ <=> 3-(4-Hydroxyphenyl)pyruvate + CO2 + NADH + H+ (R01728, EC 1.3.1.12). Catalysed by prephenate dehydrogenase: Hhal_0566.
Step 3: 3-(4-Hydroxyphenyl)pyruvate <=> L-Tyrosine. L-Tyrosine + 2-Oxoglutarate <=> 3-(4-Hydroxyphenyl)pyruvate + L-Glutamate (R00734, EC 2.6.1.1, 2.6.1.9). Catalysed by aspartate aminotransferase: Hhal_0543; histidinol-phosphate aminotransferase: Hhal_0567, Hhal_2111.

Further reactions
Prephenate => Phenylpyruvate. Prephenate <=> Phenylpyruvate + H2O + CO2 (R01373, EC 4.2.1.51). Catalysed by chorismate mutase / prephenate dehydratase: Hhal_0568.
Phenylpyruvate <=> L-Phenylalanine. L-Phenylalanine + 2-Oxoglutarate <=> Phenylpyruvate + L-Glutamate (R00694, EC 2.6.1.1, 2.6.1.9). Catalysed by aspartate aminotransferase: Hhal_0543; histidinol-phosphate aminotransferase: Hhal_0567, Hhal_2111.
L-Arogenate => L-Phenylalanine. L-Arogenate <=> L-Phenylalanine + H2O + CO2 (R00691, EC 4.2.1.51). Catalysed by chorismate mutase / prephenate dehydratase: Hhal_0568.
Indoleglycerol phosphate <=> Indole. Indoleglycerol phosphate <=> Indole + D-Glyceraldehyde 3-phosphate (R02340, EC 4.2.1.20). Catalysed by tryptophan synthase alpha chain: Hhal_1803; tryptophan synthase beta chain: Hhal_1804; tryptophan synthase beta chain: Hhal_1642.
Indole => L-Tryptophan. L-Serine + Indole <=> L-Tryptophan + H2O (R00674, EC 4.2.1.20). Catalysed by tryptophan synthase alpha chain: Hhal_1803; tryptophan synthase beta chain: Hhal_1804; tryptophan synthase beta chain: Hhal_1642.

Modules complete in this genome
Shikimate pathway, phosphoenolpyruvate + erythrose-4P => chorismate (M00022)
Tryptophan biosynthesis, chorismate => tryptophan (M00023)
